A KEGG organism pathway
Organism: Staphylococcus condimenti (Prokaryotes > Bacteria > Bacilli > Staphylococcus)
Genes are placed on KEGG's reference pathway by orthology. The organism may not use every step.

Genes
A4G25_06675: DNA-directed RNA polymerase subunit beta [K03043; EC 2.7.7.6]
A4G25_06670: DNA-directed RNA polymerase subunit beta' [K03046; EC 2.7.7.6]
A4G25_11575: DNA-directed RNA polymerase subunit alpha [K03040; EC 2.7.7.6]
A4G25_03250: DNA-directed RNA polymerase subunit omega [K03060; EC 2.7.7.6]
A4G25_12010: DNA-directed RNA polymerase subunit delta [K03048]

This pathway is RNA polymerase - Staphylococcus condimenti.
KEGG pathway scv03020
Class: Genetic Information Processing > Transcription
